Guanine degradation in Deinococcus indicus

Class: Purine metabolism. Proteins placed by automatic annotation (unreviewed entries).

Sub-pathway: xanthine from guanine
Step 1 of 1: guanine deaminase (EC 3.5.4.3). Genes: CBQ26_07325 (A0A246BMB6)
  guanine + H2O + H(+) = xanthine + NH4(+) [RHEA:14665]
